Tyrosine metabolism in Anaeromyxobacter dehalogenans 2CP 1
Subsystem of EMBL GEMs Anaeromyxobacter dehalogenans 2CP 1, a genome-scale metabolic model of Anaeromyxobacter dehalogenans 2CP 1. It holds 3 reactions and 1 gene.
The model file names no subsystems; reactions are grouped by the subsystem or pathway that their identifiers have in BiGG, VMH, KEGG or MetaCyc, so a group may be only a fragment of its pathway.

1. 4 carboxy 2 hydroxymuconate 6 semialdehyde dehydrogenase (4C2HM6SADH), EC 1.2.1.60
   H2O + NAD+ + 2-Hydroxy-5-carboxymethylmuconate-Semialdehyde -> 2 H+ + NADH + 5-Carboxymethyl-2-hydroxymuconate  (cytosol)

2. 5 carboxymethyl 2 hydroxymuconate delta isomerase (5CM2HMUDI), EC 5.3.3.10
   5-Carboxymethyl-2-hydroxymuconate -> 5-Carboxy-2-oxohept-3-enedioate  (cytosol)

3. 2-hydroxyhepta-2,4-diene-1,7-dioate isomerase (HHDDI)
   2-Hydroxyhepta-2-4-dienedioate <-> 2-Oxohept-3-ene-1,7-dioate  (cytosol)
   Genes: WP_015935243.1